Pathway: Base excision repair - Alnus glutinosa (common alder)
KEGG pathway aglu03410
Organism: Alnus glutinosa (common alder) (Eukaryotes > Plants > Eudicots > Birch family)
The steps and any description are KEGG's general ones. This genome's genes are matched to them by orthology.
Class: Genetic Information Processing > Replication and repair

Genes
133867200: N-glycosylase/DNA lyase OGG1 [K03660; EC 3.2.2.-, 4.2.99.18]
133875387: putative DNA glycosylase At3g47830 [K10773; EC 3.2.2.-, 4.2.99.18]
133878598: endonuclease III homolog 1, chloroplastic [K10773; EC 3.2.2.-, 4.2.99.18]
133858475: uracil-DNA glycosylase, mitochondrial [K03648; EC 3.2.2.27]
133873767: DNA-3-methyladenine glycosylase isoform X1 [K03652; EC 3.2.2.21]
133875252: polynucleotide 3'-phosphatase ZDP isoform X1 [K08073; EC 3.1.3.32, 2.7.1.78]
133869794: tyrosyl-DNA phosphodiesterase 1 [K10862; EC 3.1.4.-]
133867152: DNA polymerase lambda isoform X1 [K03512; EC 2.7.7.7, 4.2.99.-]
133857441: poly [ADP-ribose] polymerase 1 [K24070; EC 2.4.2.30]
133851731: poly [ADP-ribose] polymerase 2 [K28005; EC 2.4.2.30]
133876999: protein ADP-ribosyltransferase PARP3 [K10798; EC 2.4.2.-]
133876008: poly(ADP-ribose) glycohydrolase 1-like isoform X1 [K07759; EC 3.2.1.143]
133874170: transcription factor bHLH140 [K10863; EC 3.6.1.70, 3.6.1.71, 3.6.1.72]
133864910: DNA-repair protein XRCC1 [K10803]
133857950: DNA polymerase delta catalytic subunit [K02327; EC 2.7.7.7]
133873481: DNA polymerase delta small subunit [K02328]
133874660: uncharacterized protein LOC133874660 isoform X1 [K03504]
133860060: uncharacterized protein LOC133860060 [K03505]
133878041: DNA polymerase epsilon catalytic subunit A-like [K02324; EC 2.7.7.7]
133866964: DNA polymerase epsilon subunit B [K02325; EC 2.7.7.7]
133878093: DNA polymerase II subunit B4 [K02326; EC 2.7.7.7]
133862543: uncharacterized protein LOC133862543 [K04802]
133862744: proliferating cell nuclear antigen-like [K04802]
133876991: proliferating cell nuclear antigen [K04802]
133877277: replication factor C subunit 1 isoform X1 [K10754]
133853801: replication factor C subunit 2 [K10755]
133867400: replication factor C subunit 2 [K10755]
133862560: uncharacterized protein LOC133862560 [K10756]
133867427: replication factor C subunit 3 [K10756]
133874232: replication factor C subunit 3 isoform X1 [K10756]
133863570: flap endonuclease 1 isoform X1 [K04799; EC 3.1.-.-]
133878292: DNA ligase 1 [K10747; EC 6.5.1.1, 6.5.1.6, 6.5.1.7]
133863521: formamidopyrimidine-DNA glycosylase-like isoform X1 [K10563; EC 3.2.2.23, 4.2.99.18]
133863522: formamidopyrimidine-DNA glycosylase-like isoform X1 [K10563; EC 3.2.2.23, 4.2.99.18]
133864699: DNA-3-methyladenine glycosylase 1 [K01247; EC 3.2.2.21]
133865891: alkylbase DNA glycosidase-like protein mag2 [K01247; EC 3.2.2.21]
133858468: uncharacterized protein LOC133858468 [K01246; EC 3.2.2.20]
133865260: uncharacterized protein LOC133865260 [K01246; EC 3.2.2.20]
133865409: uncharacterized protein LOC133865409 [K01246; EC 3.2.2.20]
133866543: uncharacterized protein LOC133866543 [K01246; EC 3.2.2.20]
133868449: uncharacterized protein LOC133868449 [K01246; EC 3.2.2.20]
133873099: DNA-(apurinic or apyrimidinic site) endonuclease, chloroplastic isoform X1 [K01142; EC 3.1.11.2]
133875614: DNA polymerase I A, chloroplastic/mitochondrial [K02335; EC 2.7.7.7]
